# Mitophagy - animal - Cariama cristata (Red-legged seriema)
KEGG pathway ccri04137
Organism: Cariama cristata (Red-legged seriema) (Eukaryotes > Animals > Birds > Cariamiformes)
The steps and any description are KEGG's general ones. This genome's genes are matched to them by orthology.
Class: Cellular Processes > Transport and catabolism

Mitochondria act as the energy powerhouse of the cell, and are essential for eukaryotic cells to grow and function normally. However, deleterious byproducts of oxidative phosphorylation process called reactive oxidative species (ROS) lead to mitochondrial dysfunction. If the damage is too excessive to be repaired, such mitochondria are selectively recognized and targeted for degradation by a specific mode of autophagy, termed mitophagy. The loss of the mitochondrial membrane potential can induce mitophagy, involving the kinase PINK1 and the E3 ligase Parkin. PINK1 serves as the sensor for the mitochondrial depolarization and recruits Parkin, followed by ubiquitin-dependent recruitment of mitophagy receptors. There are also several PINK1/Parkin-independent mitophagy pathways, in which a group of LIR-containing receptors are required in response to different stimuli. Mitophagy contributes to the maintenance of a healthy mitochondrial network and the prevention of programmed cell death.

[Interactions and regulation (reference wiring, genes placed by orthology)]
* AMFR activates the complex of RPS27A + MFN1 group (MFN1, MFN2, RHOT1, RHOT2, FKBP8, TOMM70) by ubiquitination.
* SMURF2/SMURF1 activates the complex of RPS27A + MFN1 group by ubiquitination.
* TRAF2 activates the complex of RPS27A + MFN1 group by ubiquitination.
* MARCHF5 activates the complex of RPS27A + MFN1 group by ubiquitination.
* 104163123 [AMBRA1] activates PINK1.
* PINK1 activates BCL2L1 by phosphorylation.
* BCL2L1 inhibits PGAM5.
* PGAM5 inhibits FUNDC1 by dephosphorylation.
* FUNDC1 binds GABARAPL2 group (GABARAPL2, MAP1LC3C, MAP1LC3B, MAP1LC3A, 104154735 [GABARAP]).
* The complex of PINK1 + TOMM70 + 104162817 [TOM20] activates SIAH1, ARIH1 and BECN1.
* ARIH1 activates the complex of RPS27A + MFN1 group by ubiquitination.
* SIAH1 activates the complex of RPS27A + MFN1 group by ubiquitination.
* MUL1/104162966 [MUL1] activates the complex of RPS27A + MFN1 group by ubiquitination.
* TBK1 activates SQSTM1, CALCOCO2 and OPTN by phosphorylation.
* CALCOCO2 binds GABARAPL2 group.
* SQSTM1 binds GABARAPL2 group.
* OPTN binds GABARAPL2 group.
* USP15 inhibits MFN1 group.
* MFN1 group binds SQSTM1, CALCOCO2, OPTN and NBR1.
* NBR1 binds GABARAPL2 group.
* USP30 inhibits MFN1 group.
* MFN2 binds OPA1.
* CSNK2A2/104166813 [CSNK2A] inhibits FUNDC1 by phosphorylation.
* 104167078 [SRC] inhibits FUNDC1 by phosphorylation.
* ULK1 activates FUNDC1, BNIP3 and BNIP3L by phosphorylation.
* BNIP3L binds GABARAPL2 group.
* BNIP3 binds GABARAPL2 group.
* EIF2AK3 phosphorylates EIF2S1.
* EIF2S1 activates ATF4.
* HRAS group (HRAS, KRAS, NRAS, MRAS, RRAS2) indirectly activates HIF1A.
* HIF1A induces expression of BNIP3 and BNIP3L.
* MAPK8/MAPK9/104165937 [JNK] activates JUN by phosphorylation.
* BCL2L13 binds GABARAPL2 group.
* FKBP8 binds GABARAPL2 group.
* MUL1/104162966 [MUL1] binds GABARAPL2 group.
* SAMM50 binds GABARAPL2 group.
* PHB2 binds GABARAPL2 group.
* NLRX1 binds GABARAPL2 group.
* MTX3/MTX2 binds GABARAPL2 group.
* SP1 induces expression of BNIP3L.
* RABGEF1 activates RAB5A/RAB5B/104162557 [RAB5B].
* The complex of MON1A + 104155266 [CCZ1] activates RAB7A/RAB7B.
* 104163198 [TBC1D15] activates RAB7A/RAB7B.

[Genes]
* 104163123: LOW QUALITY PROTEIN: activating molecule in BECN1-regulated autophagy protein 1-like [K17985]
* PINK1 (104156326): serine/threonine-protein kinase PINK1, mitochondrial [K05688; EC 2.7.11.1]
* 104162817: LOW QUALITY PROTEIN: mitochondrial import receptor subunit TOM20 homolog [K17770]
* TOMM70 (104155786): mitochondrial import receptor subunit TOM70 [K17768]
* MARCHF5 (104156682): E3 ubiquitin-protein ligase MARCH5 [K10660; EC 2.3.2.27]
* TRAF2 (104160587): TNF receptor-associated factor 2 [K03173; EC 2.3.2.27]
* SMURF2 (104155098): E3 ubiquitin-protein ligase SMURF2 [K04678; EC 2.3.2.26]
* SMURF1 (104160052): E3 ubiquitin-protein ligase SMURF1 [K04678; EC 2.3.2.26]
* AMFR (104163180): E3 ubiquitin-protein ligase AMFR [K10636; EC 2.3.2.36]
* MUL1 (104168938): mitochondrial ubiquitin ligase activator of NFKB 1 [K15688; EC 2.3.2.27]
* 104162966: LOW QUALITY PROTEIN: mitochondrial ubiquitin ligase activator of nfkb 1-A-like [K15688; EC 2.3.2.27]
* SIAH1 (104157156): E3 ubiquitin-protein ligase SIAH1 [K04506; EC 2.3.2.27]
* ARIH1 (104163382): E3 ubiquitin-protein ligase ARIH1 [K11968; EC 2.3.2.31]
* MFN1 (104159022): mitofusin-1 [K21356; EC 3.6.5.-]
* MFN2 (104155118): mitofusin-2 isoform X1 [K06030; EC 3.6.5.-]
* RHOT1 (104155428): LOW QUALITY PROTEIN: mitochondrial Rho GTPase 1 [K07870; EC 3.6.5.-]
* RHOT2 (104154549): mitochondrial Rho GTPase 2 [K07871; EC 3.6.5.-]
* RPS27A (104155221): ubiquitin-40S ribosomal protein S27a [K02977]
* SQSTM1 (104169211): sequestosome-1 isoform X1 [K14381]
* CALCOCO2 (104160176): calcium-binding and coiled-coil domain-containing protein 2 [K21348]
* OPTN (104161937): optineurin [K19946]
* NBR1 (104161282): next to BRCA1 gene 1 protein [K17987]
* TBK1 (104155212): serine/threonine-protein kinase TBK1 [K05410; EC 2.7.11.10]
* 104154735: gamma-aminobutyric acid receptor-associated protein-like 1 [K08341]
* GABARAPL2 (104156931): gamma-aminobutyric acid receptor-associated protein-like 2 [K08341]
* MAP1LC3C (104157297): microtubule-associated proteins 1A/1B light chain 3C [K10435]
* MAP1LC3B (104165951): microtubule-associated proteins 1A/1B light chain 3B [K10435]
* MAP1LC3A (104156864): LOW QUALITY PROTEIN: microtubule-associated proteins 1A/1B light chain 3A [K10435]
* BECN1 (104155964): beclin-1 [K08334]
* USP8 (104163165): ubiquitin carboxyl-terminal hydrolase 8 isoform X1 [K11839; EC 3.4.19.12]
* USP15 (104155248): ubiquitin carboxyl-terminal hydrolase 15 [K21343; EC 3.4.19.12]
* USP30 (104164365): LOW QUALITY PROTEIN: ubiquitin carboxyl-terminal hydrolase 30 [K11851; EC 3.4.19.12]
* BCL2L1 (104158812): bcl-2-like protein 1 isoform X1 [K04570]
* PGAM5 (104167408): serine/threonine-protein phosphatase PGAM5, mitochondrial [K15637; EC 3.1.3.16]
* CSNK2A2 (104169550): casein kinase II subunit alpha' [K03097; EC 2.7.11.1]
* 104166813: casein kinase II subunit alpha [K03097; EC 2.7.11.1]
* 104167078: proto-oncogene tyrosine-protein kinase Src-like [K05704; EC 2.7.10.2]
* ULK1 (104161271): LOW QUALITY PROTEIN: serine/threonine-protein kinase ULK1 [K21357; EC 2.7.11.1]
* FUNDC1 (104156712): FUN14 domain-containing protein 1 [K17986]
* BNIP3 (104159315): BCL2/adenovirus E1B 19 kDa protein-interacting protein 3 [K15464]
* BNIP3L (104156509): BCL2/adenovirus E1B 19 kDa protein-interacting protein 3-like [K15465]
* BCL2L13 (104167478): bcl-2-like protein 13 [K15485]
* FKBP8 (104162884): peptidyl-prolyl cis-trans isomerase FKBP8 [K09574; EC 5.2.1.8]
* SAMM50 (104155269): sorting and assembly machinery component 50 homolog [K07277]
* PHB2 (104157482): prohibitin-2 [K17081]
* NLRX1 (104169299): NLR family member X1 [K12653]
* MTX3 (104154529): metaxin-3 [K17776]
* MTX2 (104169552): metaxin-2 [K17776]
* EIF2AK3 (104155627): eukaryotic translation initiation factor 2-alpha kinase 3 [K08860; EC 2.7.11.1]
* EIF2S1 (104167293): eukaryotic translation initiation factor 2 subunit 1 [K03237]
* ATF4 (104167940): cyclic AMP-dependent transcription factor ATF-4 [K04374]
* MAPK8 (104168638): mitogen-activated protein kinase 8 isoform X1 [K04440; EC 2.7.11.24]
* 104165937: mitogen-activated protein kinase 10 isoform X1 [K04440; EC 2.7.11.24]
* MAPK9 (104164462): mitogen-activated protein kinase 9 isoform X1 [K04440; EC 2.7.11.24]
* JUN (104166894): transcription factor AP-1 [K04448]
* HRAS (104158389): GTPase HRas [K02833]
* KRAS (104156747): GTPase KRas isoform X1 [K07827]
* NRAS (104156287): GTPase NRas [K07828]
* MRAS (104156545): ras-related protein M-Ras [K07831]
* RRAS2 (104161744): ras-related protein R-Ras2 [K07830]
* HIF1A (104156894): hypoxia-inducible factor 1-alpha [K08268]
* SP1 (104158086): LOW QUALITY PROTEIN: transcription factor Sp1 [K04684]
* FOXO3 (104158821): forkhead box protein O3 [K09408]
* MITF (104164039): microphthalmia-associated transcription factor [K09455]
* TFEB (104165037): transcription factor EB [K15590]
* RABGEF1 (104161954): rab5 GDP/GTP exchange factor isoform X1 [K20131]
* RAB5A (104156550): ras-related protein Rab-5A isoform X1 [K07887]
* 104162557: ras-related protein Rab-5B isoform X1 [K07888]
* RAB5B (104156512): ras-related protein Rab-5B isoform X1 [K07889]
* MON1A (104163254): vacuolar fusion protein MON1 homolog A [K20195]
* 104155266: vacuolar fusion protein CCZ1 homolog [K27045]
* RAB7A (104156388): ras-related protein Rab-7a isoform X1 [K07897; EC 3.6.5.2]
* RAB7B (104169494): ras-related protein Rab-7b [K07898]
* 104163198: LOW QUALITY PROTEIN: TBC1 domain family member 15-like [K20168]
* ATG9A (104162552): autophagy-related protein 9A [K17907]
* OPA1 (104162509): dynamin-like 120 kDa protein, mitochondrial [K17079; EC 3.6.5.5]
* VCP (104166067): transitional endoplasmic reticulum ATPase [K13525]
